Transport, Outer Membrane Porin in Halanaerobium saccharolyticum subsp saccharolyticum DSM 6643 type strain DSM 6643
Subsystem of EMBL GEMs Halanaerobium saccharolyticum subsp saccharolyticum DSM 6643 type strain DSM 6643, a genome-scale metabolic model of Halanaerobium saccharolyticum subsp saccharolyticum DSM 6643 type strain DSM 6643. It holds 59 reactions and 2 genes.
The model file names no subsystems; reactions are grouped by the subsystem or pathway that their identifiers have in BiGG, VMH, KEGG or MetaCyc, so a group may be only a fragment of its pathway.

1. 3 hydroxyphenylacetic acid transport via diffusion extracellular to periplasm
   3 Hydroxyphenylacetic acid [extracellular space] <=> 3 Hydroxyphenylacetic acid [periplasm]

2. N-Acetyl-D-glucosamine transport via diffusion (extracellular to periplasm)
   N-Acetyl-D-glucosamine [extracellular space] <=> N-Acetyl-D-glucosamine [periplasm]

3. Acetate transport via diffusion (extracellular to periplasm)
   Acetate [extracellular space] <=> Acetate [periplasm]
   Genes: WP_005488471.1 or WP_005490037.1

4. Adenine transport via diffusion (extracellular to periplasm)
   Adenine [extracellular space] <=> Adenine [periplasm]

5. D-alanyl-D-alanine (DalaDala) transport via diffusion (extracellular to periplasm)
   D-Alanyl-D-alanine [extracellular space] <=> D-Alanyl-D-alanine [periplasm]

6. L-alanine transport via diffusion (extracellular to periplasm)
   L-Alanine [extracellular space] <=> L-Alanine [periplasm]

7. L-aspartate transport via diffusion (extracellular to periplasm)
   L-Aspartate [extracellular space] <=> L-Aspartate [periplasm]

8. Butanesulfonate transport via diffusion (extracellular to periplasm)
   Butanesulfonate [extracellular space] <=> Butanesulfonate [periplasm]
   Genes: WP_005488471.1 or WP_005490037.1

9. Butyrate transport via diffusion (extracellular to periplasm)
   Butyrate (n-C4:0) [extracellular space] <=> Butyrate (n-C4:0) [periplasm]
   Genes: WP_005488471.1 or WP_005490037.1

10. Calcium (Ca+2) transport via diffusion (extracellular to periplasm), EC 3.6.3.8
   Calcium [extracellular space] <=> Calcium [periplasm]
   Genes: WP_005488471.1 or WP_005490037.1

11. Cadmium (Cd+2) transport via diffusion (extracellular to periplasm)
   Cadmium [extracellular space] <=> Cadmium [periplasm]
   Genes: WP_005488471.1 or WP_005490037.1

12. Choline transport via diffusion (extracellular to periplasm)
   Choline [extracellular space] <=> Choline [periplasm]

13. Chitobiose transport via diffusion (extracellular to periplasm)
   N,N'-diacetylchitobiose [extracellular space] <=> N,N'-diacetylchitobiose [periplasm]

14. Chloride (Cl-1) transport via diffusion (extracellular to periplasm)
   Chloride [extracellular space] <=> Chloride [periplasm]
   Genes: WP_005488471.1 or WP_005490037.1

15. CO2 transport via diffusion (extracellular to periplasm)
   CO2 [extracellular space] <=> CO2 [periplasm]
   Genes: WP_005488471.1 or WP_005490037.1

16. Cobalt (Co+2) transport via diffusion (extracellular to periplasm)
   Co2+ [extracellular space] <=> Co2+ [periplasm]
   Genes: WP_005488471.1 or WP_005490037.1

17. Copper (Cu+2) transport via diffusion (extracellular to periplasm)
   Cu2+ [extracellular space] <=> Cu2+ [periplasm]
   Genes: WP_005488471.1 or WP_005490037.1

18. D-Alanine transport via diffusion (extracellular to periplasm)
   D-Alanine [extracellular space] <=> D-Alanine [periplasm]

19. Ethanol transport via diffusion (extracellular to periplasm)
   Ethanol [extracellular space] <=> Ethanol [periplasm]
   Genes: WP_005488471.1 or WP_005490037.1

20. Iron (II) transport via diffusion (extracellular to periplasm)
   Fe2+ [extracellular space] <=> Fe2+ [periplasm]
   Genes: WP_005488471.1 or WP_005490037.1

21. Iron (III) transport via diffusion (extracellular to periplasm)
   Fe3+ [extracellular space] <=> Fe3+ [periplasm]
   Genes: WP_005488471.1 or WP_005490037.1

22. Formate transport via diffusion (extracellular to periplasm)
   Formate [extracellular space] <=> Formate [periplasm]
   Genes: WP_005488471.1 or WP_005490037.1

23. D-fructose transport via diffusion (extracellular to periplasm)
   D-Fructose [extracellular space] <=> D-Fructose [periplasm]

24. D-galacturonate transport via diffusion (extracellular to periplasm)
   D-Galacturonate [extracellular space] <=> D-Galacturonate [periplasm]
   Genes: WP_005488471.1 or WP_005490037.1

25. D-gluconate transport via diffusion (extracellular to periplasm)
   D-Gluconate [extracellular space] <=> D-Gluconate [periplasm]

26. Glucose transport via diffusion (extracellular to periplasm)
   D-Glucose [extracellular space] <=> D-Glucose [periplasm]

27. D-glucuronat transport via diffusion (extracellular to periplasm)
   D-Glucuronate [extracellular space] <=> D-Glucuronate [periplasm]
   Genes: WP_005488471.1 or WP_005490037.1

28. Glycerol transport via diffusion (extracellular to periplasm)
   Glycerol [extracellular space] <=> Glycerol [periplasm]
   Genes: WP_005488471.1 or WP_005490037.1

29. Glycine transport via diffusion (extracellular to periplasm)
   Glycine [extracellular space] <=> Glycine [periplasm]

30. H2O transport via diffusion (extracellular to periplasm)
   H2O [extracellular space] <=> H2O [periplasm]
   Genes: WP_005488471.1 or WP_005490037.1 (can also be spontaneous)

31. Hydrogen transport via diffusion (extracellular to periplasm)
   H2 [extracellular space] <=> H2 [periplasm]
   Genes: WP_005488471.1 or WP_005490037.1

32. Proton transport via diffusion (extracellular to periplasm)
   H+ [extracellular space] <=> H+ [periplasm]
   Genes: WP_005488471.1 or WP_005490037.1

33. Hypoxanthine transport via diffusion (extracellular to periplasm)
   Hypoxanthine [extracellular space] <=> Hypoxanthine [periplasm]
   Genes: WP_005488471.1 or WP_005490037.1

34. L-isoleucine transport via diffusion (extracellular to periplasm)
   L-Isoleucine [extracellular space] <=> L-Isoleucine [periplasm]
   Genes: WP_005488471.1 or WP_005490037.1

35. Inositol transport via diffusion (extracellular to periplasm)
   Myo-Inositol [extracellular space] <=> Myo-Inositol [periplasm]

36. Isethionate transport via diffusion (extracellular to periplasm)
   Isethionic acid [extracellular space] <=> Isethionic acid [periplasm]
   Genes: WP_005488471.1 or WP_005490037.1

37. Potassium transport via diffusion (extracellular to periplasm)
   Potassium [extracellular space] <=> Potassium [periplasm]
   Genes: WP_005488471.1 or WP_005490037.1

38. L-leucine transport via diffusion (extracellular to periplasm)
   L-Leucine [extracellular space] <=> L-Leucine [periplasm]
   Genes: WP_005488471.1 or WP_005490037.1

39. Methanol transport via diffusion (extracellular to periplasm)
   Methanol [extracellular space] <=> Methanol [periplasm]
   Genes: WP_005488471.1 or WP_005490037.1

40. Magnesium (Mg+2) transport via diffusion (extracellular to periplasm)
   Magnesium [extracellular space] <=> Magnesium [periplasm]
   Genes: WP_005488471.1 or WP_005490037.1

41. Manganese (Mn+2) transport via diffusion (extracellular to periplasm)
   Mn2+ [extracellular space] <=> Mn2+ [periplasm]
   Genes: WP_005488471.1 or WP_005490037.1

42. Molybdate transport via diffusion (extracellular to periplasm)
   Molybdate [extracellular space] <=> Molybdate [periplasm]
   Genes: WP_005488471.1 or WP_005490037.1

43. Methanesulfonate transport via diffusion (extracellular to periplasm)
   Methanesulfonate [extracellular space] <=> Methanesulfonate [periplasm]
   Genes: WP_005488471.1 or WP_005490037.1

44. Nitrious oxide transport via diffusion (extracellular to periplasm)
   Nitrous oxide [extracellular space] <=> Nitrous oxide [periplasm]

45. Sodium transport via diffusion (extracellular to periplasm)
   Sodium [extracellular space] <=> Sodium [periplasm]
   Genes: WP_005488471.1 or WP_005490037.1

46. Ammonia transport via diffusion (extracellular to periplasm)
   Ammonium [extracellular space] <=> Ammonium [periplasm]
   Genes: WP_005488471.1 or WP_005490037.1 (can also be spontaneous)

47. Nickel transport via diffusion (extracellular to periplasm)
   Nickel [extracellular space] <=> Nickel [periplasm]
   Genes: WP_005488471.1 or WP_005490037.1

48. Nitrite transport via diffusion (extracellular to periplasm)
   Nitrite [extracellular space] <=> Nitrite [periplasm]
   Genes: WP_005488471.1 or WP_005490037.1

49. Nitrate transport via diffusion (extracellular to periplasm)
   Nitrate [extracellular space] <=> Nitrate [periplasm]
   Genes: WP_005488471.1 or WP_005490037.1

50. Phosphate transport via diffusion (extracellular to periplasm)
   Phosphate [extracellular space] <=> Phosphate [periplasm]
   Genes: WP_005488471.1 or WP_005490037.1

51. Propionate transport via diffusion
   Propionate (n-C3:0) [extracellular space] <=> Propionate (n-C3:0) [periplasm]
   Genes: WP_005488471.1 or WP_005490037.1

52. L-proline transport via diffusion (extracellular to periplasm)
   L-Proline [extracellular space] <=> L-Proline [periplasm]

53. Putrescine transport via diffusion (extracellular to periplasm)
   Putrescine [extracellular space] <=> Putrescine [periplasm]

54. Pyruvate transport via diffusion (extracellular to periplasm)
   Pyruvate [extracellular space] <=> Pyruvate [periplasm]
   Genes: WP_005488471.1 or WP_005490037.1

55. Ribose transport via diffusion (extracellular to periplasm)
   D-Ribose [extracellular space] <=> D-Ribose [periplasm]

56. Sulfate transport via diffusion (extracellular to periplasm)
   Sulfate [extracellular space] <=> Sulfate [periplasm]
   Genes: WP_005488471.1 or WP_005490037.1

57. L-threonine transport via diffusion (extracellular to periplasm)
   L-Threonine [extracellular space] <=> L-Threonine [periplasm]

58. L-valine transport via diffusion (extracellular to periplasm)
   L-Valine [extracellular space] <=> L-Valine [periplasm]
   Genes: WP_005488471.1 or WP_005490037.1

59. Zinc (Zn+2) transport via diffusion (extracellular to periplasm)
   Zinc [extracellular space] <=> Zinc [periplasm]
   Genes: WP_005488471.1 or WP_005490037.1